# alpha-Linolenic acid metabolism - Xanthomonas prunicola
KEGG pathway xpr00592
Organism: Xanthomonas prunicola (Prokaryotes > Bacteria > other Gammaproteobacteria > Xanthomonas)
Projected from a reference pathway through KEGG orthologs, so not all of it need apply to this organism.
Class: Metabolism > Lipid metabolism

Reactions:
* 3-Oxo-OPC8-CoA => OPC6-CoA. OPC6-CoA + Acetyl-CoA <=> CoA + 3-Oxo-OPC8-CoA (R07891, EC 2.3.1.16). Catalysed by acetyl-CoA acyltransferase: MUG10_21860.
* 3-Oxo-OPC6-CoA => OPC4-CoA. OPC4-CoA + Acetyl-CoA <=> CoA + 3-Oxo-OPC6-CoA (R07895, EC 2.3.1.16). Catalysed by acetyl-CoA acyltransferase: MUG10_21860.
* 3-Oxo-OPC4-CoA => (+)-7-Isojasmonic acid CoA. (+)-7-Isojasmonic acid CoA + Acetyl-CoA <=> CoA + 3-Oxo-OPC4-CoA (R07899, EC 2.3.1.16). Catalysed by acetyl-CoA acyltransferase: MUG10_21860.
* Phosphatidylcholine => (9Z,12Z,15Z)-Octadecatrienoic acid. Phosphatidylcholine + H2O <=> 1-Acyl-sn-glycero-3-phosphocholine + (9Z,12Z,15Z)-Octadecatrienoic acid (R07859, EC 3.1.1.4). Catalysed by phospholipase A1/A2: MUG10_02350.
* Phosphatidylcholine => (9Z,12Z,15Z)-Octadecatrienoic acid. Phosphatidylcholine + H2O <=> 2-Acyl-sn-glycero-3-phosphocholine + (9Z,12Z,15Z)-Octadecatrienoic acid (R07860, EC 3.1.1.32). Catalysed by phospholipase A1/A2: MUG10_02350.
